Pantothenate and CoA biosynthesis in Bacillus massilinigeriensis
Subsystem of 1805475.3 (emmamglass/ProbioticsAndWomensHealth), a genome-scale metabolic model of Bacillus massilinigeriensis. It holds 14 reactions and 15 genes.
The model file names no subsystems; reactions are grouped by the subsystem or pathway that their identifiers have in BiGG, VMH, KEGG or MetaCyc, so a group may be only a fragment of its pathway.
Gene identifiers with a prefix, such as bif:N288_09125, appear to be sequence matches in KEGG and can belong to other species.

- Pantoate + NADP ⇌ 2-Dehydropantoate + NADPH + H+ in the cytosol. (R)-Pantoate:NADP+ 2-oxidoreductase (EC 1.1.1.169), encoded by bif:N288_09125 or vim:GWK91_10825.
- H2O + 3-Methyl-2-oxobutanoate + 5-10-Methylenetetrahydrofolate ⇌ Tetrahydrofolate + 2-Dehydropantoate in the cytosol. 3-CH3-2-OXOBUTANOATE-OH-CH3-XFER-RXN (EC 2.1.2.11), encoded by bmet:BMMGA3_10620.
- apo-ACP + CoA ⇌ Adenosine 3-5-bisphosphate + ACP in the cytosol. CoA:apo-[acyl-carrier-protein] pantetheinephosphotransferase (EC 2.7.8.-, 2.7.8.7), encoded by baci:B1NLA3E_00925 or ahm:TL08_17625.
- 2 Pyruvate + H+ → ALCTT + CO2 in the cytosol. Acetolactate Synthase (EC 2.2.1.6), encoded by bmet:BMMGA3_12765 or baci:B1NLA3E_16880.
- NADPH + H+ + ALCTT ⇌ NADP + 2,3-Dihydroxy-isovalerate in the cytosol. 2,3-Dihydroxy-3-Methylbutanoate:Nadp+ Oxidoreductase (Isomerizing) (EC 1.1.1.86), encoded by bmet:BMMGA3_12755.
- 2,3-Dihydroxy-isovalerate → H2O + 3-Methyl-2-oxobutanoate in the cytosol. 2,3-Dihydroxy-3-methylbutanoate hydro-lyase (EC 4.2.1.9), encoded by baci:B1NLA3E_10430.
- Pantetheine + ATP ⇌ Phosphopantetheine + ADP + H+ in the cytosol. ATP:pantothenate 4'-phosphotransferase (EC 2.7.1.33, 2.7.1.34), encoded by bif:N288_00440.
- ATP + Phosphopantetheine → PPi + Dephospho-CoA in the cytosol. Pantetheine-Phosphate Adenylyltransferase (EC 2.7.7.3), encoded by gst:HW35_16190.
- Dephospho-CoA + ATP → ADP + CoA + H+ in the cytosol. Dephospho-Coa Kinase (EC 2.7.1.24), encoded by bmet:BMMGA3_13010.
- H2O + Dephospho-CoA ⇌ AMP + 2 H+ + Phosphopantetheine in the cytosol. Dephospho-CoA nucleotidohydrolase (EC 3.6.1.9), encoded by gan:UMN179_00925.
- PAN + ATP ⇌ ADP + H+ + 4-phosphopantothenate in the cytosol. ATP:pantothenate 4'-phosphotransferase (EC 2.7.1.33), encoded by bif:N288_00440.
- 4-phosphopantothenate + CTP + L-Cysteine → PPi + CMP + 2 H+ + (R)-4'-Phosphopantothenoyl-L-cysteine in the cytosol. (R)-4'-Phosphopantothenate:L-Cysteine Ligase (EC 6.3.2.5), encoded by bon:A361_09405 or ast:Asulf_00329.
- (R)-4'-Phosphopantothenoyl-L-cysteine + H+ → Phosphopantetheine + CO2 in the cytosol. N-[(R)-4'-Phosphopantothenoyl]-L-cysteine carboxy-lyase (EC 4.1.1.36), encoded by bon:A361_09405 or ast:Asulf_00329.
- N-Pantothenoylcysteine + ATP ⇌ ADP + H+ + (R)-4'-Phosphopantothenoyl-L-cysteine in the cytosol. ATP:pantothenate 4'-phosphotransferase (EC 2.7.1.33), encoded by bif:N288_00440.

Genes: bif:N288_09125, vim:GWK91_10825, bon:A361_09405, ast:Asulf_00329, baci:B1NLA3E_10430, baci:B1NLA3E_00925, ahm:TL08_17625, bmet:BMMGA3_12765, baci:B1NLA3E_16880, bif:N288_00440, bmet:BMMGA3_10620, bmet:BMMGA3_12755, bmet:BMMGA3_13010, gst:HW35_16190, gan:UMN179_00925